# Terpenoid backbone biosynthesis - Drosophila mojavensis
KEGG pathway dmo00900
Organism: Drosophila mojavensis (Eukaryotes > Animals > Insects > Diptera)
Derived from the reference map by orthology, which does not show that the pathway is active here.
Class: Metabolism > Metabolism of terpenoids and polyketides

Terpenoids, also known as isoprenoids, are a large class of natural products consisting of isoprene (C5) units. There are two biosynthetic pathways, the mevalonate pathway and the non-mevalonate pathway or the MEP/DOXP pathway, for the terpenoid building blocks: isopentenyl diphosphate (IPP) and dimethylallyl diphosphate (DMAPP). The action of prenyltransferases then generates higher-order building blocks: geranyl diphosphate (GPP), farsenyl diphosphate (FPP), and geranylgeranyl diphosphate (GGPP), which are the precursors of monoterpenoids (C10), sesquiterpenoids (C15), and diterpenoids (C20), respectively. Condensation of these building blocks gives rise to the precursors of sterols (C30) and carotenoids (C40). The MEP/DOXP pathway is absent in higher animals and fungi, but in green plants the MEP/DOXP and mevalonate pathways co-exist in separate cellular compartments. The MEP/DOXP pathway, operating in the plastids, is responsible for the formation of essential oil monoterpenes and linalyl acetate, some sesquiterpenes, diterpenes, and carotenoids and phytol. The mevalonate pathway, operating in the cytosol, gives rise to triterpenes, sterols, and most sesquiterpenes.

C5 isoprenoid biosynthesis, mevalonate pathway (module M00095, complete in this genome):
1) Acetyl-CoA <=> Acetoacetyl-CoA. 2 Acetyl-CoA <=> CoA + Acetoacetyl-CoA (R00238, EC 2.3.1.9). Catalysed by acetyl-CoA C-acetyltransferase: Dmoj_GI13050, Dmoj_GI15420.
2) Acetoacetyl-CoA + Acetyl-CoA => (S)-3-Hydroxy-3-methylglutaryl-CoA. (S)-3-Hydroxy-3-methylglutaryl-CoA + CoA <=> Acetyl-CoA + H2O + Acetoacetyl-CoA (R01978, EC 2.3.3.10). Catalysed by hydroxymethylglutaryl-CoA synthase: Dmoj_GI19921.
3) (S)-3-Hydroxy-3-methylglutaryl-CoA => (R)-Mevalonate. (R)-Mevalonate + CoA + 2 NADP+ <=> (S)-3-Hydroxy-3-methylglutaryl-CoA + 2 NADPH + 2 H+ (R02082, EC 1.1.1.34). Catalysed by hydroxymethylglutaryl-CoA reductase (NADPH): Dmoj_GI10363.
4) (R)-Mevalonate => (R)-5-Phosphomevalonate. ATP + (R)-Mevalonate <=> ADP + (R)-5-Phosphomevalonate (R02245, EC 2.7.1.36). Catalysed by mevalonate kinase: Dmoj_GI19067.
5) (R)-5-Phosphomevalonate => (R)-5-Diphosphomevalonate. ATP + (R)-5-Phosphomevalonate <=> ADP + (R)-5-Diphosphomevalonate (R03245, EC 2.7.4.2). Catalysed by phosphomevalonate kinase: Dmoj_GI17248.
6) (R)-5-Diphosphomevalonate => Isopentenyl diphosphate. ATP + (R)-5-Diphosphomevalonate <=> ADP + Orthophosphate + Isopentenyl diphosphate + CO2 (R01121, EC 4.1.1.33). Catalysed by diphosphomevalonate decarboxylase: Dmoj_GI19000.
7) Isopentenyl diphosphate <=> Dimethylallyl diphosphate (R01123, EC 5.3.3.2). Catalysed by isopentenyl-diphosphate Delta-isomerase: Dmoj_GI21943.

C10-C20 isoprenoid biosynthesis, non-plant eukaryotes (module M00367, complete in this genome):
1) Dimethylallyl diphosphate + Isopentenyl diphosphate => Geranyl diphosphate. Dimethylallyl diphosphate + Isopentenyl diphosphate <=> Diphosphate + Geranyl diphosphate (R01658, EC 2.5.1.1). Catalysed by farnesyl diphosphate synthase: Dmoj_GI19872; geranylgeranyl diphosphate synthase, type III: Dmoj_GI12986.
2) Geranyl diphosphate + Isopentenyl diphosphate => trans,trans-Farnesyl diphosphate. Geranyl diphosphate + Isopentenyl diphosphate <=> Diphosphate + trans,trans-Farnesyl diphosphate (R02003, EC 2.5.1.10). Catalysed by farnesyl diphosphate synthase: Dmoj_GI19872; geranylgeranyl diphosphate synthase, type III: Dmoj_GI12986.
3) trans,trans-Farnesyl diphosphate + Isopentenyl diphosphate => Geranylgeranyl diphosphate. trans,trans-Farnesyl diphosphate + Isopentenyl diphosphate <=> Diphosphate + Geranylgeranyl diphosphate (R02061, EC 2.5.1.29). Catalysed by geranylgeranyl diphosphate synthase, type III: Dmoj_GI12986.

Further reactions:
- trans,trans-Farnesyl diphosphate => ditrans,polycis-Polyprenyl diphosphate. trans,trans-Farnesyl diphosphate + n Isopentenyl diphosphate <=> ditrans,polycis-Polyprenyl diphosphate + n Diphosphate (R05556, EC 2.5.1.87). Catalysed by ditrans,polycis-polyprenyl diphosphate synthase: Dmoj_GI14820; dehydrodolichyl diphosphate syntase complex subunit NUS1: Dmoj_GI21419.
- (2E,6E)-Farnesol <=> 2-trans,6-trans-Farnesal. (2E,6E)-Farnesol + NADP+ <=> 2-trans,6-trans-Farnesal + NADPH + H+ (R03264, EC 1.1.1.216). Catalysed by NADP+-dependent farnesol dehydrogenase: Dmoj_GI10833, Dmoj_GI13477, Dmoj_GI14955, Dmoj_GI14956, Dmoj_GI15259, Dmoj_GI15562, Dmoj_GI15762, Dmoj_GI16085.
- trans,trans-Farnesyl diphosphate => all-trans-Decaprenyl diphosphate. trans,trans-Farnesyl diphosphate + 7 Isopentenyl diphosphate <=> all-trans-Decaprenyl diphosphate + 7 Diphosphate (R09249, EC 2.5.1.91). Catalysed by decaprenyl-diphosphate synthase subunit 1: Dmoj_GI23994; decaprenyl-diphosphate synthase subunit 2: Dmoj_GI12688.
- trans,trans-Farnesyl diphosphate => S-Farnesyl protein. trans,trans-Farnesyl diphosphate + Protein-cysteine <=> S-Farnesyl protein + Diphosphate (R09844, EC 2.5.1.58). Catalysed by protein farnesyltransferase subunit beta: Dmoj_GI22551; protein farnesyltransferase/geranylgeranyltransferase type-1 subunit alpha: Dmoj_GI16973.
- S-Farnesyl protein => Protein C-terminal S-farnesyl-L-cysteine. S-Farnesyl protein + H2O <=> Protein C-terminal S-farnesyl-L-cysteine + Peptide (R09845, EC 3.4.24.84). Catalysed by STE24 endopeptidase: Dmoj_GI21207, Dmoj_GI21208, Dmoj_GI21209, Dmoj_GI23185; intramembrane prenyl-peptidase: Dmoj_GI12131.
- Protein C-terminal S-farnesyl-L-cysteine => Protein C-terminal S-farnesyl-L-cysteine methyl ester. S-Adenosyl-L-methionine + Protein C-terminal S-farnesyl-L-cysteine <=> S-Adenosyl-L-homocysteine + Protein C-terminal S-farnesyl-L-cysteine methyl ester (R04496, EC 2.1.1.100). Catalysed by protein-S-isoprenylcysteine O-methyltransferase: Dmoj_GI11680.

Compounds on the reference map, across all species:
Pyruvate; Acetyl-CoA; D-Glyceraldehyde 3-phosphate; Isopentenyl diphosphate; Dimethylallyl diphosphate; Acetoacetyl-CoA; Geranyl diphosphate; Geranylgeranyl diphosphate; (S)-3-Hydroxy-3-methylglutaryl-CoA; (R)-Mevalonate; trans,trans-Farnesyl diphosphate; (R)-5-Phosphomevalonate; (2E,6E)-Farnesol; (R)-5-Diphosphomevalonate; all-trans-Hexaprenyl diphosphate; cis-1,4-Polyisoprene; 2-trans,6-trans-Farnesal; all-trans-Nonaprenyl diphosphate; all-trans-Octaprenyl diphosphate; all-trans-Heptaprenyl diphosphate; Protein C-terminal S-farnesyl-L-cysteine; di-trans,poly-cis-Undecaprenyl diphosphate; Protein C-terminal S-farnesyl-L-cysteine methyl ester; Phytyl diphosphate; ditrans,polycis-Polyprenyl diphosphate; Polyprenol; 2-C-Methyl-D-erythritol 4-phosphate; 4-(Cytidine 5'-diphospho)-2-C-methyl-D-erythritol; 2-Phospho-4-(cytidine 5'-diphospho)-2-C-methyl-D-erythritol; 1-Deoxy-D-xylulose 5-phosphate; 2-C-Methyl-D-erythritol 2,4-cyclodiphosphate; 1-Hydroxy-2-methyl-2-butenyl 4-diphosphate; Isoprene; 2-cis,6-trans-Farnesyl diphosphate; all-trans-Decaprenyl diphosphate; trans,octacis-Decaprenyl diphosphate; Farnesylcysteine; 2-cis,6-cis-Farnesyl diphosphate; tritrans,heptacis-Undecaprenyl diphosphate; trans,polycis-Polyprenyl diphosphate; S-Farnesyl protein; trans,trans-Farnesyl phosphate; Isopentenyl phosphate; (R)-Mevalonate 3-phosphate; (R)-Mevalonate 3,5-bisphosphate; trans-Anhydromevalonate 5-phosphate

Modules complete in this genome:
- C10-C20 isoprenoid biosynthesis, non-plant eukaryotes (M00367)
- C5 isoprenoid biosynthesis, mevalonate pathway (M00095)

Related pathways:
- Glycolysis / Gluconeogenesis; Steroid biosynthesis; Ubiquinone and other terpenoid-quinone biosynthesis; Cysteine and methionine metabolism; N-Glycan biosynthesis
